Organism: Flagellimonas lutimaris. Proteins placed by automatic annotation (unreviewed entries).

Sub-pathway: 2-oxobutanoate from L-threonine
Step 1 of 1: threonine ammonia-lyase (EC 4.3.1.19). Genes: ilvA (D2V08_11500, A0A3A1N6G2)
  L-threonine = 2-oxobutanoate + NH4(+) [RHEA:22108]

Sub-pathway: L-isoleucine from 2-oxobutanoate
Step 1 of 4: acetolactate synthase (EC 2.2.1.6). Genes: ilvN (D2V08_11490, A0A3A1N5X1), ilvB (D2V08_11480, A0A3A1N8R2)
  2 pyruvate + H(+) = (2S)-2-acetolactate + CO2 [RHEA:25249]
Step 2 of 4: ketol-acid reductoisomerase (NADP(+)) (EC 1.1.1.86); ketol-acid reductoisomerase [NAD(P)(+)] (EC 1.1.1.383). Genes: ilvC (D2V08_11495, A0A3A1N8L2)
  (2R)-2,3-dihydroxy-3-methylbutanoate + NADP(+) = (2S)-2-acetolactate + NADPH + H(+) [RHEA:22068]
  (2R,3R)-2,3-dihydroxy-3-methylpentanoate + NADP(+) = (S)-2-ethyl-2-hydroxy-3-oxobutanoate + NADPH + H(+) [RHEA:13493]
Step 3 of 4: dihydroxy-acid dehydratase (EC 4.2.1.9). Genes: ilvD (D2V08_11475, A0A3A1NC49)
  (2R,3R)-2,3-dihydroxy-3-methylpentanoate = (S)-3-methyl-2-oxopentanoate + H2O [RHEA:27694]
  (2R)-2,3-dihydroxy-3-methylbutanoate = 3-methyl-2-oxobutanoate + H2O [RHEA:24809]
Step 4 of 4: branched-chain-amino-acid transaminase (EC 2.6.1.42). Genes: D2V08_13150 (A0A3A1N712)
  L-leucine + 2-oxoglutarate = 4-methyl-2-oxopentanoate + L-glutamate [RHEA:18321]
  L-valine + 2-oxoglutarate = 3-methyl-2-oxobutanoate + L-glutamate [RHEA:24813]
  L-isoleucine + 2-oxoglutarate = (S)-3-methyl-2-oxopentanoate + L-glutamate [RHEA:24801]

Pathway: L-isoleucine biosynthesis (amino-acid biosynthesis) in Flagellimonas lutimaris.
